A KEGG organism pathway
Organism: Marinilactibacillus sp. 15R (Prokaryotes > Bacteria > Bacilli > Marinilactibacillus)
Genes are placed on KEGG's reference pathway by orthology. The organism may not use every step.

[Reactions]
L-Selenocysteine => L-Alanine + Hydrogen selenide. L-Selenocysteine + Reduced acceptor <=> Hydrogen selenide + L-Alanine + Acceptor (R03599, EC 4.4.1.16). Catalysed by cysteine desulfurase / selenocysteine lyase: BKP56_13120.
Hydrogen selenide => Selenophosphoric acid. ATP + Hydrogen selenide + H2O <=> AMP + Selenophosphoric acid + Orthophosphate (R03595, EC 2.7.9.3). Catalysed by selenide, water dikinase: BKP56_05450.
L-Selenocystathionine => Selenohomocysteine. L-Selenocystathionine + H2O <=> Selenohomocysteine + Ammonia + Pyruvate (R04941, EC 4.4.1.13). Catalysed by cysteine-S-conjugate beta-lyase: BKP56_04860; cysteine-S-conjugate beta-lyase: BKP56_00130, BKP56_06665.
L-Selenomethionine => Selenomethionyl-tRNA(Met). ATP + L-Selenomethionine + tRNA(Met) <=> AMP + Diphosphate + Selenomethionyl-tRNA(Met) (R04773, EC 6.1.1.10). Catalysed by methionyl-tRNA synthetase: BKP56_00785.
Selenite => Hydrogen selenide. Hydrogen selenide + 3 NADP+ + 3 H2O <=> Selenite + 3 NADPH + 5 H+ (R03596, EC 1.8.1.9). Catalysed by thioredoxin reductase (NADPH): BKP56_05840.
Methylselenic acid => Methaneselenol. 2 NADPH + 2 H+ + Methylselenic acid <=> 2 NADP+ + 2 H2O + Methaneselenol (R09372, EC 1.8.1.9). Catalysed by thioredoxin reductase (NADPH): BKP56_05840.

This pathway is Selenocompound metabolism - Marinilactibacillus sp. 15R.
KEGG pathway marr00450
Class: Metabolism > Metabolism of other amino acids
